One subsystem of EMBL GEMs Oribacterium parvum ACB1, a genome-scale metabolic model of Oribacterium parvum ACB1: 12 reactions and 11 genes.
The model file names no subsystems; reactions are grouped by the subsystem or pathway that their identifiers have in BiGG, VMH, KEGG or MetaCyc, so a group may be only a fragment of its pathway.

1. Aspartate kinase, EC 2.7.2.4
   L-Aspartate + ATP <=> 4-Phospho-L-aspartate + ADP  (cytosol)
   Genes: HMPREF9625_RS07975 [WP_009534183_1]

2. L-allo-threonine dehydrogenase, EC 1.1.1.381
   L-Allo-threonine + NADP+ <=> L-2-Amino-3-oxobutanoate + H+ + NADPH  (cytosol)
   Genes: HMPREF9625_RS08045 [WP_009534195_1]

3. Homoserine dehydrogenase (NADPH), EC 1.1.1.3
   L-Homoserine + NADP+ <=> L-Aspartate 4-semialdehyde + H+ + NADPH  (cytosol)
   Genes: HMPREF9625_RS10780 [WP_009534727_1]

4. Dihydrodipicolinate synthase
   L-Aspartate 4-semialdehyde + Pyruvate => 2,3-Dihydrodipicolinate + H+ + 2 H2O  (cytosol)
   Genes: dapA [WP_009534450_1]

5. Dihydrodipicolinate reductase (NADPH), EC 1.3.1.26
   2,3-Dihydrodipicolinate + H+ + NADPH => NADP+ + 2,3,4,5-Tetrahydrodipicolinate  (cytosol)
   Genes: dapB [WP_009534449_1]

6. Tetrahydrodipicolinate succinylase, EC 2.3.1.117
   H2O + Succinyl-CoA + 2,3,4,5-Tetrahydrodipicolinate => CoA + N-Succinyl-2-L-amino-6-oxoheptanedioate  (cytosol)

7. Succinyldiaminopimelate transaminase, EC 2.6.1.17
   2-Oxoglutarate + N-Succinyl-LL-2,6-diaminoheptanedioate <=> L-Glutamate + N-Succinyl-2-L-amino-6-oxoheptanedioate  (cytosol)

8. Homoserine kinase, EC 2.7.1.39
   ATP + L-Homoserine => ADP + H+ + O-Phospho-L-homoserine  (cytosol)

9. Threonine synthase, EC 4.2.3.1
   H2O + O-Phospho-L-homoserine => Phosphate + L-Threonine  (cytosol)
   Genes: thrC [WP_009534622_1]

10. Succinyl-diaminopimelate desuccinylase, EC 3.5.1.18
   H2O + N-Succinyl-LL-2,6-diaminoheptanedioate => LL-2,6-Diaminoheptanedioate + Succinate  (cytosol)
   Genes: HMPREF9625_RS06960 [WP_009533996_1] or WP_009534772.1 or HMPREF9625_RS01410 [WP_009535062_1]

11. Diaminopimelate epimerase, EC 5.1.1.7
   LL-2,6-Diaminoheptanedioate <=> Meso-2,6-Diaminoheptanedioate  (cytosol)
   Genes: dapF [WP_009534107_1]

12. Diaminopimelate decarboxylase, EC 4.1.1.20
   Meso-2,6-Diaminoheptanedioate + H+ => CO2 + L-Lysine  (cytosol)
   Genes: HMPREF9625_RS07595 [WP_009534114_1]

Genes: HMPREF9625_RS07975, HMPREF9625_RS08045, HMPREF9625_RS07595, dapF, dapB, dapA, HMPREF9625_RS10780, HMPREF9625_RS06960, WP_009534772.1, HMPREF9625_RS01410, thrC

Subsystem: Threonine and Lysine Metabolism